Pathway: Starch and sucrose metabolism - Pseudomonas hygromyciniae
KEGG pathway phyg00500
Organism: Pseudomonas hygromyciniae (Prokaryotes > Bacteria > other Gammaproteobacteria > Pseudomonas)
Projected from a reference pathway through KEGG orthologs, so not all of it need apply to this organism.
Only part of this genome's gene assignments is listed here.
Class: Metabolism > Carbohydrate metabolism

## Reactions
  Amylose <=> Starch (R02110, EC 2.4.1.18). Catalysed by 1,4-alpha-glucan branching enzyme: glgB (JTY93_13395).
  D-Glucose 1-phosphate => UDP-glucose. UTP + D-Glucose 1-phosphate <=> Diphosphate + UDP-glucose (R00289, EC 2.7.7.9). Catalysed by UTP--glucose-1-phosphate uridylyltransferase: galU (JTY93_11900).
  Starch => D-Glucose 1-phosphate. Starch + Orthophosphate <=> Amylose + D-Glucose 1-phosphate (R02111, EC 2.4.1.1). Catalysed by 4-alpha-glucanotransferase: malQ (JTY93_13335).
  D-Glucose 1-phosphate <=> D-Glucose 6-phosphate (R08639, EC 5.4.2.2). Catalysed by phosphomannomutase / phosphoglucomutase: JTY93_26735.
  D-Glucose 6-phosphate <=> D-Fructose 6-phosphate (R00771, EC 5.3.1.9). Catalysed by glucose-6-phosphate isomerase: pgi (JTY93_03730).
  alpha,alpha'-Trehalose 6-phosphate => D-Glucose + D-Glucose 6-phosphate. H2O + alpha,alpha'-Trehalose 6-phosphate <=> D-Glucose + D-Glucose 6-phosphate (R00837, EC 3.2.1.93). Catalysed by trehalose-6-phosphate hydrolase: treC (JTY93_05245).
  alpha,alpha-Trehalose => alpha,alpha'-Trehalose 6-phosphate. alpha,alpha-Trehalose + Protein N(pi)-phospho-L-histidine <=> alpha,alpha'-Trehalose 6-phosphate + Protein histidine (R02780, EC 2.7.1.201). Catalysed by trehalose PTS system EIIBC or EIIBCA component: treP (JTY93_05240).
  Cellobiose => D-Glucose. Cellobiose + H2O <=> 2 D-Glucose (R00306, EC 3.2.1.21). Catalysed by beta-glucosidase: bglX (JTY93_06330).
  Cellobiose => 6-Phospho-beta-D-glucosyl-(1,4)-D-glucose. Protein N(pi)-phospho-L-histidine + Cellobiose <=> Protein histidine + 6-Phospho-beta-D-glucosyl-(1,4)-D-glucose (R11172, EC 2.7.1.205). Catalysed by cellobiose PTS system EIIC component: JTY93_14215.
  Cellodextrin => Cellobiose + D-Glucose. Cellodextrin + (n-2) H2O <=> (n-2) D-Glucose + Cellobiose (R02887, EC 3.2.1.21). Catalysed by beta-glucosidase: bglX.
  Starch <=> Dextrin + Maltose (R02112, EC 3.2.1.1). Catalysed by maltose alpha-D-glucosyltransferase / alpha-amylase: treS (JTY93_13400).
  Maltose <=> alpha,alpha-Trehalose (R01557, EC 5.4.99.16). Catalysed by maltose alpha-D-glucosyltransferase / alpha-amylase: treS.
  Maltose => D-Glucose + Amylose. Amylose + n D-Glucose <=> n Maltose (R05196, EC 2.4.1.25). Catalysed by 4-alpha-glucanotransferase: malQ.
  Maltodextrin => Maltose. Maltodextrin + H2O <=> Maltose (R11262, EC 3.2.1.1). Catalysed by maltose alpha-D-glucosyltransferase / alpha-amylase: treS.
  D-Fructose => D-Fructose 6-phosphate. ATP + D-Fructose <=> ADP + D-Fructose 6-phosphate (R00760, EC 2.7.1.4). Catalysed by fructokinase: JTY93_13515.
  beta-D-Glucoside => D-Glucose. beta-D-Glucoside + H2O <=> D-Glucose + ROH (R03527, EC 3.2.1.21). Catalysed by beta-glucosidase: bglX.
